# Protein homeostasis > ubiquitin-proteasome system > N-degron pathways > Pro/N-degron pathway > GID ubiquitination complex > deubiquitinase component (GID6/UBP14)

Organism: Lonicera japonica
Source: MapMan bin assignment (PLAZA 5.0)

Genes assigned to this bin (1):
- Lj8C162G4

Identifier: 19.2.1.3.1.6
Parent bin: Protein homeostasis > ubiquitin-proteasome system > N-degron pathways > Pro/N-degron pathway > GID ubiquitination complex
